A KEGG organism pathway
Organism: Aeromonas schubertii (Prokaryotes > Bacteria > other Gammaproteobacteria > Aeromonas)
Genes are placed on KEGG's reference pathway by orthology. The organism may not use every step.
Only part of this genome's gene assignments is listed here.

[Genes]
petA (WL1483_1843): ubiquinol-cytochrome c reductase, iron-sulfur subunit [K00411; EC 7.1.1.8]
WL1483_1560: ornithine decarboxylase [K01581; EC 4.1.1.17]

This pathway is Efferocytosis - Aeromonas schubertii.
KEGG pathway asr04148
Class: Cellular Processes > Transport and catabolism
